Solute transport > carrier-mediated transport > CDF superfamily > CaCA family
Brassica oleracea, MapMan bin assignment (PLAZA 5.0)

Identifier: 24.2.9.1
Parent bin: Solute transport > carrier-mediated transport > CDF superfamily
Child terms with annotated genes: Solute transport > carrier-mediated transport > CDF superfamily > CaCA family > cation antiporter (CAX) (9); Solute transport > carrier-mediated transport > CDF superfamily > CaCA family > cation:calcium cation exchanger (CCX) (9); Solute transport > carrier-mediated transport > CDF superfamily > CaCA family > magnesium cation:proton antiporter (MHX) (1); Solute transport > carrier-mediated transport > CDF superfamily > CaCA family > cation exchanger (NCL/EF-CAX) (6)

Solute transport > carrier-mediated transport > CDF superfamily > CaCA family > cation antiporter (CAX) (9):
- BolC5t34125H
- BolC4t28151H
- BolC3t21608H
- BolC1t05123H
- BolC3t16898H
- BolC7t45179H
- BolC6t36817H
- BolC9t60198H
- BolC4t22557H

Solute transport > carrier-mediated transport > CDF superfamily > CaCA family > cation:calcium cation exchanger (CCX) (9):
- BolC9t58767H
- BolC2t08661H
- BolC2t06846H
- BolC9t58768H
- BolC3t21518H
- BolC2t07880H
- BolC2t06847H
- BolC5t34033H
- BolC8t52501H

Solute transport > carrier-mediated transport > CDF superfamily > CaCA family > magnesium cation:proton antiporter (MHX) (1):
- BolC4t21668H

Solute transport > carrier-mediated transport > CDF superfamily > CaCA family > cation exchanger (NCL/EF-CAX) (6):
BolC5t31488H, BolC6t36638H, BolC6t35978H, BolC4t27822H, BolC3t14598H, BolC3t21441H
